Porphyrin metabolism - Mangrovibacter phragmitis
KEGG pathway mphg00860
Organism: Mangrovibacter phragmitis (Prokaryotes > Bacteria > Enterobacteria > Mangrovibacter)
The steps and any description are KEGG's general ones. This genome's genes are matched to them by orthology.
Class: Metabolism > Metabolism of cofactors and vitamins

Heme biosynthesis, plants and bacteria, glutamate => heme (module M00121, complete in this genome)
Step 1: L-Glutamate => L-Glutamyl-tRNA(Glu). tRNA(Glu) + L-Glutamate + ATP <=> L-Glutamyl-tRNA(Glu) + Diphosphate + AMP (R05578, EC 6.1.1.17). Catalysed by glutamyl-tRNA synthetase: gltX (MPHASIOC01_002693).
Step 2: L-Glutamyl-tRNA(Glu) => (S)-4-Amino-5-oxopentanoate. L-Glutamyl-tRNA(Glu) + NADPH + H+ <=> (S)-4-Amino-5-oxopentanoate + tRNA(Glu) + NADP+ (R04109, EC 1.2.1.70). Catalysed by glutamyl-tRNA reductase: hemA (MPHASIOC01_001444).
Step 3: (S)-4-Amino-5-oxopentanoate => 5-Aminolevulinate. 5-Aminolevulinate <=> (S)-4-Amino-5-oxopentanoate (R02272, EC 5.4.3.8). Catalysed by glutamate-1-semialdehyde 2,1-aminomutase: hemL (MPHASIOC01_004462).
Step 4: 5-Aminolevulinate => Porphobilinogen. 2 5-Aminolevulinate <=> Porphobilinogen + 2 H2O (R00036, EC 4.2.1.24). Catalysed by porphobilinogen synthase: hemB (MPHASIOC01_004216).
Step 5: Porphobilinogen => Hydroxymethylbilane. 4 Porphobilinogen + H2O <=> Hydroxymethylbilane + 4 Ammonia (R00084, EC 2.5.1.61). Catalysed by hydroxymethylbilane synthase: hemC (MPHASIOC01_005240).
Step 6: Hydroxymethylbilane => Uroporphyrinogen III. Hydroxymethylbilane <=> Uroporphyrinogen III + H2O (R03165, EC 4.2.1.75). Catalysed by uroporphyrinogen-III synthase: hemD (MPHASIOC01_005241).
Step 7: Uroporphyrinogen III => Coproporphyrinogen III. Uroporphyrinogen III <=> Coproporphyrinogen III + 4 CO2 (R03197, EC 4.1.1.37). Catalysed by uroporphyrinogen decarboxylase: hemE (MPHASIOC01_005169).
Step 8: Coproporphyrinogen III => Protoporphyrinogen IX. Coproporphyrinogen III + Oxygen <=> Protoporphyrinogen IX + 2 CO2 + 2 H2O (R03220, EC 1.3.3.3). Catalysed by coproporphyrinogen III oxidase: hemF (MPHASIOC01_002755). Alternatively: Coproporphyrinogen III + 2 S-Adenosyl-L-methionine <=> Protoporphyrinogen IX + 2 CO2 + 2 L-Methionine + 2 5'-Deoxyadenosine (R06895, EC 1.3.98.3). Catalysed by oxygen-independent coproporphyrinogen III oxidase: hemN (MPHASIOC01_005445).
Step 9: Protoporphyrinogen IX => Protoporphyrin. Protoporphyrinogen IX + 3 Quinone <=> Protoporphyrin + 3 Hydroquinone (R09489, EC 1.3.5.3). Catalysed by menaquinone-dependent protoporphyrinogen oxidase: hemG (MPHASIOC01_005199).
Step 10: Protoporphyrin => Heme. Protoporphyrin + Fe2+ <=> Heme + 2 H+ (R00310, EC 4.98.1.1). Catalysed by protoporphyrin/coproporphyrin ferrochelatase: hemH (MPHASIOC01_004115).

Cobalamin biosynthesis, cobyrinate a,c-diamide => cobalamin (module M00122, complete in this genome)
Step 1: Cob(II)yrinate a,c diamide => Adenosyl cobyrinate a,c diamide. 2 ATP + 2 Cob(II)yrinate a,c diamide + [Reduced NADPH---hemoprotein reductase] <=> 2 Triphosphate + 2 Adenosyl cobyrinate a,c diamide + [Oxidized NADPH---hemoprotein reductase] (R12184, EC 2.5.1.17). Catalysed by cob(I)alamin adenosyltransferase: cobO (MPHASIOC01_001386).
Step 2: Adenosyl cobyrinate a,c diamide => Adenosyl cobyrinate hexaamide. Adenosyl cobyrinate a,c diamide + 4 L-Glutamine + 4 ATP + 4 H2O <=> Adenosyl cobyrinate hexaamide + 4 L-Glutamate + 4 Orthophosphate + 4 ADP (R05225, EC 6.3.5.10). Catalysed by adenosylcobyric acid synthase: MPHASIOC01_002244.
Step 3: Adenosyl cobyrinate hexaamide => Adenosyl cobinamide. ATP + Adenosyl cobyrinate hexaamide + (R)-1-Aminopropan-2-ol <=> ADP + Orthophosphate + Adenosyl cobinamide (R07302, EC 6.3.1.10). Catalysed by adenosylcobinamide-phosphate synthase: cbiB (MPHASIOC01_002256).
Step 4: Adenosyl cobinamide => Adenosyl cobinamide phosphate. Adenosyl cobinamide + ATP <=> Adenosyl cobinamide phosphate + ADP (R05221, EC 2.7.1.156). Catalysed by adenosylcobinamide kinase / adenosylcobinamide-phosphate guanylyltransferase: cobU (MPHASIOC01_002243). Alternatively: Adenosyl cobinamide + GTP <=> Adenosyl cobinamide phosphate + GDP (R06558, EC 2.7.1.156). Catalysed by adenosylcobinamide kinase / adenosylcobinamide-phosphate guanylyltransferase: cobU.
* Alternative to steps 3-4: Adenosyl cobyrinate hexaamide => Adenosyl cobinamide phosphate. Adenosyl cobyrinate hexaamide + D-1-Aminopropan-2-ol O-phosphate + ATP <=> Adenosyl cobinamide phosphate + ADP + Orthophosphate (R06529, EC 6.3.1.10). Catalysed by adenosylcobinamide-phosphate synthase: cbiB.
Step 5: Adenosyl cobinamide phosphate => Adenosine-GDP-cobinamide. Adenosyl cobinamide phosphate + GTP <=> Adenosine-GDP-cobinamide + Diphosphate (R05222, EC 2.7.7.62). Catalysed by adenosylcobinamide kinase / adenosylcobinamide-phosphate guanylyltransferase: cobU.
Step 6: New starting compound: Dimethylbenzimidazole => N1-(5-Phospho-alpha-D-ribosyl)-5,6-dimethylbenzimidazole. Nicotinate D-ribonucleotide + Dimethylbenzimidazole <=> Nicotinate + N1-(5-Phospho-alpha-D-ribosyl)-5,6-dimethylbenzimidazole + H+ (R04148, EC 2.4.2.21). Catalysed by nicotinate-nucleotide--dimethylbenzimidazole phosphoribosyltransferase: cobT (MPHASIOC01_002241).
Step 7: N1-(5-Phospho-alpha-D-ribosyl)-5,6-dimethylbenzimidazole => alpha-Ribazole. N1-(5-Phospho-alpha-D-ribosyl)-5,6-dimethylbenzimidazole + H2O <=> alpha-Ribazole + Orthophosphate (R04594, EC 3.1.3.73). Catalysed by alpha-ribazole phosphatase: MPHASIOC01_003940.
Step 8: Adenosine-GDP-cobinamide + alpha-Ribazole => Cobamide coenzyme. Cobamide coenzyme + GMP <=> Adenosine-GDP-cobinamide + alpha-Ribazole (R05223, EC 2.7.8.26). Catalysed by adenosylcobinamide-GDP ribazoletransferase: cobS (MPHASIOC01_002242).

Siroheme biosynthesis, glutamyl-tRNA => siroheme (module M00846, complete in this genome)
Step 1: L-Glutamyl-tRNA(Glu) => (S)-4-Amino-5-oxopentanoate. Reaction R04109 (hemA), as in step 2 of module M00121.
Step 2: (S)-4-Amino-5-oxopentanoate => 5-Aminolevulinate. Reaction R02272 (hemL), as in step 3 of module M00121.
Step 3: 5-Aminolevulinate => Porphobilinogen. Reaction R00036 (hemB), as in step 4 of module M00121.
Step 4: Porphobilinogen => Hydroxymethylbilane. Reaction R00084 (hemC), as in step 5 of module M00121.
Step 5: Hydroxymethylbilane => Uroporphyrinogen III. Reaction R03165 (hemD), as in step 6 of module M00121.
Step 6: Uroporphyrinogen III => Precorrin 2. 2 S-Adenosyl-L-methionine + Uroporphyrinogen III <=> 2 S-Adenosyl-L-homocysteine + Precorrin 2 (R03194, EC 2.1.1.107). Catalysed by uroporphyrin-III C-methyltransferase / precorrin-2 dehydrogenase / sirohydrochlorin ferrochelatase: cysG (MPHASIOC01_003829); uroporphyrin-III C-methyltransferase: hemX (MPHASIOC01_005242).
Step 7: Precorrin 2 => Sirohydrochlorin. Precorrin 2 + NAD+ <=> Sirohydrochlorin + NADH + H+ (R03947, EC 1.3.1.76). Catalysed by uroporphyrin-III C-methyltransferase / precorrin-2 dehydrogenase / sirohydrochlorin ferrochelatase: cysG.
Step 8: Sirohydrochlorin => Siroheme. Siroheme + 2 H+ <=> Fe2+ + Sirohydrochlorin (R02864, EC 4.99.1.4). Catalysed by uroporphyrin-III C-methyltransferase / precorrin-2 dehydrogenase / sirohydrochlorin ferrochelatase: cysG.

Cobalamin biosynthesis, anaerobic, uroporphyrinogen III => sirohydrochlorin => cobyrinate a,c-diamide (module M00924, partly present)
Step 1: Uroporphyrinogen III => Precorrin 2. Reaction R03194 (cysG, hemX), as in step 6 of module M00846.
Step 2: Precorrin 2 => Sirohydrochlorin. Reaction R03947 (cysG), as in step 7 of module M00846.
Step 3: Sirohydrochlorin => Cobalt-sirohydrochlorin. Sirohydrochlorin + Cobalt ion <=> Cobalt-sirohydrochlorin + 2 H+ (R05807, EC 4.99.1.3). Catalysed by sirohydrochlorin cobaltochelatase: MPHASIOC01_002247.
Step 4: Cobalt-sirohydrochlorin => Cobalt-factor III. Cobalt-sirohydrochlorin + S-Adenosyl-L-methionine <=> Cobalt-factor III + S-Adenosyl-L-homocysteine (R05808, EC 2.1.1.151). Catalysed by precorrin-2/cobalt-factor-2 C20-methyltransferase: MPHASIOC01_002246.
Step 5: Cobalt-factor III => Cobalt-precorrin 4. S-Adenosyl-L-methionine + Cobalt-factor III + Reduced acceptor <=> S-Adenosyl-L-homocysteine + Cobalt-precorrin 4 + Acceptor (R11580, EC 2.1.1.272). Catalysed by precorrin-3B C17-methyltransferase / cobalt-factor III methyltransferase: MPHASIOC01_002249.
Step 6: Cobalt-precorrin 4 => Cobalt-precorrin 5A. Cobalt-precorrin 4 + S-Adenosyl-L-methionine <=> Cobalt-precorrin 5A + S-Adenosyl-L-homocysteine (R05810, EC 2.1.1.271). Catalysed by precorrin-4/cobalt-precorrin-4 C11-methyltransferase: MPHASIOC01_002251.
Step 7: Cobalt-precorrin 5A => Cobalt-precorrin 5B. Cobalt-precorrin 5A + H2O <=> Cobalt-precorrin 5B + Acetaldehyde (R07772, EC 3.7.1.12). Catalysed by cobalt-precorrin 5A hydrolase: cbiG (MPHASIOC01_002250).
Step 8: Cobalt-precorrin 5B => Cobalt-precorrin 6. Cobalt-precorrin 5B + S-Adenosyl-L-methionine <=> Cobalt-precorrin 6 + S-Adenosyl-L-homocysteine (R07773, EC 2.1.1.195). Catalysed by cobalt-precorrin-5B (C1)-methyltransferase: cbiD (MPHASIOC01_002254).
Step 9: Cobalt-precorrin 6 => Cobalt-dihydro-precorrin 6. Cobalt-precorrin 6 + NADH + H+ <=> Cobalt-dihydro-precorrin 6 + NAD+ (R05812, EC 1.3.1.106). Catalysed by precorrin-6A/cobalt-precorrin-6A reductase: MPHASIOC01_002248.
Step 10: Cobalt-dihydro-precorrin 6 => Cobalt-precorrin 7. Cobalt-dihydro-precorrin 6 + S-Adenosyl-L-methionine <=> Cobalt-precorrin 7 + S-Adenosyl-L-homocysteine + CO2 (R07774, EC 2.1.1.196). Catalysed by cobalt-precorrin-6B (C15)-methyltransferase: MPHASIOC01_002252.
Step 11: Cobalt-precorrin 7 => Cobalt-precorrin 8. Cobalt-precorrin 7 + S-Adenosyl-L-methionine <=> Cobalt-precorrin 8 + S-Adenosyl-L-homocysteine (R07775, EC 2.1.1.289). Catalysed by cobalt-precorrin-7 (C5)-methyltransferase: cbiE (MPHASIOC01_002253).
Step 12: Cobalt-precorrin 8 <=> Cobyrinate (R05814, EC 5.4.99.60). Catalysed by precorrin-8X/cobalt-precorrin-8 methylmutase: MPHASIOC01_002255.
Step 13: Cobyrinate => Cob(II)yrinate a,c diamide. Cobyrinate + 2 L-Glutamine + 2 ATP + 2 H2O <=> Cob(II)yrinate a,c diamide + 2 L-Glutamate + 2 ADP + 2 Orthophosphate (R05815, EC 6.3.5.11). Catalysed by cobyrinic acid a,c-diamide synthase: MPHASIOC01_002257.

Cobalamin biosynthesis, aerobic, uroporphyrinogen III => precorrin 2 => cobyrinate a,c-diamide (module M00925, partly present)
Step 1: Uroporphyrinogen III => Precorrin 2. Reaction R03194 (cysG, hemX), as in step 6 of module M00846.
Step 2: Precorrin 2 => Precorrin 3A. S-Adenosyl-L-methionine + Precorrin 2 <=> S-Adenosyl-L-homocysteine + Precorrin 3A + H+ (R03948, EC 2.1.1.130). Catalysed by precorrin-2/cobalt-factor-2 C20-methyltransferase: MPHASIOC01_002246.
Step 3: Precorrin 3A => Precorrin 3B. Reaction R05217. No gene is listed for this step.
Step 4: Precorrin 3B => Precorrin 4. S-Adenosyl-L-methionine + Precorrin 3B <=> S-Adenosyl-L-homocysteine + Precorrin 4 (R05180, EC 2.1.1.131). Catalysed by precorrin-3B C17-methyltransferase / cobalt-factor III methyltransferase: MPHASIOC01_002249.
Step 5: Precorrin 4 => Precorrin 5. S-Adenosyl-L-methionine + Precorrin 4 <=> S-Adenosyl-L-homocysteine + Precorrin 5 (R05181, EC 2.1.1.133). Catalysed by precorrin-4/cobalt-precorrin-4 C11-methyltransferase: MPHASIOC01_002251.
Step 6: Precorrin 5 => Precorrin 6X. Reaction R05219. No gene is listed for this step.
Step 7: Precorrin 6X => Precorrin 6Y. Precorrin 6Y + NADP+ <=> Precorrin 6X + NADPH + H+ (R05150, EC 1.3.1.54). Catalysed by precorrin-6A/cobalt-precorrin-6A reductase: MPHASIOC01_002248.
Step 8: Precorrin 6Y => Precorrin 8X. Reaction R05149. No gene is listed for this step.
Step 9: Precorrin 8X <=> Hydrogenobyrinate (R05177, EC 5.4.99.61). Catalysed by precorrin-8X/cobalt-precorrin-8 methylmutase: MPHASIOC01_002255.
Step 10: Hydrogenobyrinate => Hydrogenobyrinate a,c diamide. Hydrogenobyrinate + 2 L-Glutamine + 2 ATP + 2 H2O <=> Hydrogenobyrinate a,c diamide + 2 Orthophosphate + 2 L-Glutamate + 2 ADP (R05224, EC 6.3.5.9). Catalysed by cobyrinic acid a,c-diamide synthase: MPHASIOC01_002257.
Step 11: Hydrogenobyrinate a,c diamide => Cob(II)yrinate a,c diamide. Reaction R05227. No gene is listed for this step.

Further reactions
* Coproporphyrin III => Fe-coproporphyrin III. Fe-coproporphyrin III + 2 H+ <=> Coproporphyrin III + Fe2+ (R11329, EC 4.99.1.9). Catalysed by protoporphyrin/coproporphyrin ferrochelatase: hemH.
* 12,18-Didecarboxysiroheme <=> Fe-coproporphyrin III (R12001). Catalysed by Fe-coproporphyrin III synthase: MPHASIOC01_002026.
* Cob(I)yrinate a,c diamide => Adenosyl cobyrinate a,c diamide. Cob(I)yrinate a,c diamide + ATP <=> Adenosyl cobyrinate a,c diamide + Triphosphate (R05220, EC 2.5.1.17). Catalysed by cob(I)alamin adenosyltransferase: cobO.
* Uroporphyrinogen I => Coproporphyrinogen I. Uroporphyrinogen I <=> Coproporphyrinogen I + 4 CO2 (R04972, EC 4.1.1.37). Catalysed by uroporphyrinogen decarboxylase: hemE.
* Fe2+ => Fe3+. Oxygen + 4 Fe2+ + 4 H+ <=> 4 Fe3+ + 2 H2O (R00078, EC 1.16.3.1). Catalysed by bacterioferritin: bfr (MPHASIOC01_003799).
* Heme => Heme O. Heme + H2O + trans,trans-Farnesyl diphosphate <=> Heme O + Diphosphate (R07411, EC 2.5.1.141). Catalysed by heme o synthase: cyoE (MPHASIOC01_004182).
* Cob(I)alamin => Cobamide coenzyme. ATP + Cob(I)alamin <=> Triphosphate + Cobamide coenzyme (R01492, EC 2.5.1.17). Catalysed by cob(I)alamin adenosyltransferase: cobO.
* L-Threonine => L-Threonine O-3-phosphate. L-Threonine + ATP <=> L-Threonine O-3-phosphate + ADP (R06531, EC 2.7.1.177). Catalysed by L-threonine kinase: MPHASIOC01_002258.
* L-Threonine O-3-phosphate => D-1-Aminopropan-2-ol O-phosphate. L-Threonine O-3-phosphate <=> D-1-Aminopropan-2-ol O-phosphate + CO2 (R06530, EC 4.1.1.81). Catalysed by threonine-phosphate decarboxylase: cobD (MPHASIOC01_003939).
* Cobinamide => Adenosyl cobinamide. ATP + Cobinamide <=> Triphosphate + Adenosyl cobinamide (R07268, EC 2.5.1.17). Catalysed by cob(I)alamin adenosyltransferase: cobO.

Modules complete in this genome
* Heme biosynthesis, plants and bacteria, glutamate => heme (M00121)
* Cobalamin biosynthesis, cobyrinate a,c-diamide => cobalamin (M00122)
* Siroheme biosynthesis, glutamyl-tRNA => siroheme (M00846)
